Phospholipid biosynthesis in Candidatus Bathyarchaeota archaeon

Genome GCA_020341775.1 (Other_Archaea); 1 of 8 orthologous groups present.

- PgsA, Phosphatidylglycerophosphate synthase (COG0558; EC 2.7.8.5): JSW72_09670 (UCB60351.1, 200 aa)
  a CDP-1,2-diacyl-sn-glycerol + sn-glycerol 3-phosphate = a 1,2-diacyl-sn-glycero-3-phospho-(1'-sn-glycero-3'-phosphate) + CMP + H(+)
Not found in this genome: PlsB (COG2937), PlsC (COG0204), CdsA (COG0575), Cls (COG1502), Psd (COG0688), PgpA (COG1267), PgpB (COG0671)
